A KEGG organism pathway
Organism: Pseudomonas juntendi (Prokaryotes > Bacteria > other Gammaproteobacteria > Pseudomonas)
The steps and any description are KEGG's general ones. This genome's genes are matched to them by orthology.

## Reactions
  L-Tyrosine => L-Tyrosyl-tRNA(Tyr). ATP + L-Tyrosine + tRNA(Tyr) <=> AMP + Diphosphate + L-Tyrosyl-tRNA(Tyr) (R02918, EC 6.1.1.1). Catalysed by tyrosyl-tRNA synthetase: tyrS (L1P09_02050).
  L-Alanine => L-Alanyl-tRNA. ATP + L-Alanine + tRNA(Ala) <=> AMP + Diphosphate + L-Alanyl-tRNA (R03038, EC 6.1.1.7). Catalysed by alanyl-tRNA synthetase: alaS (L1P09_17635).
  L-Arginine => L-Arginyl-tRNA(Arg). ATP + L-Arginine + tRNA(Arg) <=> AMP + Diphosphate + L-Arginyl-tRNA(Arg) (R03646, EC 6.1.1.19). Catalysed by arginyl-tRNA synthetase: argS (L1P09_23670).
  L-Asparaginyl-tRNA(Asn) => L-Aspartyl-tRNA(Asn). L-Asparaginyl-tRNA(Asn) + L-Glutamate + Orthophosphate + ADP <=> L-Aspartyl-tRNA(Asn) + L-Glutamine + ATP + H2O (R04212, EC 6.3.5.6). Catalysed by aspartyl-tRNA(Asn)/glutamyl-tRNA(Gln) amidotransferase subunit A: L1P09_02985, gatA (L1P09_04300); aspartyl-tRNA(Asn)/glutamyl-tRNA(Gln) amidotransferase subunit B: gatB (L1P09_04295); aspartyl-tRNA(Asn)/glutamyl-tRNA(Gln) amidotransferase subunit C: gatC (L1P09_04305).
  L-Cysteine => L-Cysteinyl-tRNA(Cys). ATP + L-Cysteine + tRNA(Cys) <=> AMP + Diphosphate + L-Cysteinyl-tRNA(Cys) (R03650, EC 6.1.1.16). Catalysed by cysteinyl-tRNA synthetase: cysS (L1P09_11815).
  L-Glutamine => Glutaminyl-tRNA. ATP + L-Glutamine + tRNA(Gln) <=> AMP + Diphosphate + Glutaminyl-tRNA (R03652, EC 6.1.1.18). Catalysed by glutaminyl-tRNA synthetase: L1P09_11810.
  Glutaminyl-tRNA => L-Glutamyl-tRNA(Gln). Glutaminyl-tRNA + L-Glutamate + Orthophosphate + ADP <=> L-Glutamyl-tRNA(Gln) + L-Glutamine + ATP + H2O (R03905, EC 6.3.5.7). Catalysed by aspartyl-tRNA(Asn)/glutamyl-tRNA(Gln) amidotransferase subunit A: L1P09_02985, gatA; aspartyl-tRNA(Asn)/glutamyl-tRNA(Gln) amidotransferase subunit B: gatB; aspartyl-tRNA(Asn)/glutamyl-tRNA(Gln) amidotransferase subunit C: gatC.
  Glycine => Glycyl-tRNA(Gly). ATP + Glycine + tRNA(Gly) <=> AMP + Diphosphate + Glycyl-tRNA(Gly) (R03654, EC 6.1.1.14). Catalysed by glycyl-tRNA synthetase alpha chain: glyQ (L1P09_00080); glycyl-tRNA synthetase beta chain: glyS (L1P09_00075).
  L-Histidine => L-Histidyl-tRNA(His). ATP + L-Histidine + tRNA(His) <=> AMP + Diphosphate + L-Histidyl-tRNA(His) (R03655, EC 6.1.1.21). Catalysed by histidyl-tRNA synthetase: hisS (L1P09_04110).
  L-Isoleucine => L-Isoleucyl-tRNA(Ile). ATP + L-Isoleucine + tRNA(Ile) <=> AMP + Diphosphate + L-Isoleucyl-tRNA(Ile) (R03656, EC 6.1.1.5). Catalysed by isoleucyl-tRNA synthetase: ileS (L1P09_02935).
  L-Leucine => L-Leucyl-tRNA. ATP + L-Leucine + tRNA(Leu) <=> AMP + Diphosphate + L-Leucyl-tRNA (R03657, EC 6.1.1.4). Catalysed by leucyl-tRNA synthetase: leuS (L1P09_22130).
  L-Lysine => L-Lysyl-tRNA. ATP + L-Lysine + tRNA(Lys) <=> AMP + Diphosphate + L-Lysyl-tRNA (R03658, EC 6.1.1.6). Catalysed by lysyl-tRNA synthetase, class II: lysS (L1P09_05025).
  L-Methionine => L-Methionyl-tRNA. ATP + L-Methionine + tRNA(Met) <=> AMP + Diphosphate + L-Methionyl-tRNA (R03659, EC 6.1.1.10). Catalysed by methionyl-tRNA synthetase: metG (L1P09_19660).
  L-Methionyl-tRNA + 10-Formyltetrahydrofolate <=> Tetrahydrofolate + N-Formylmethionyl-tRNA (R03940, EC 2.1.2.9). Catalysed by methionyl-tRNA formyltransferase: fmt (L1P09_00115).
  L-Phenylalanine => L-Phenylalanyl-tRNA(Phe). ATP + L-Phenylalanine + tRNA(Phe) <=> AMP + Diphosphate + L-Phenylalanyl-tRNA(Phe) (R03660, EC 6.1.1.20). Catalysed by phenylalanyl-tRNA synthetase alpha chain: pheS (L1P09_10090); phenylalanyl-tRNA synthetase beta chain: pheT (L1P09_10095).
  L-Proline => L-Prolyl-tRNA(Pro). ATP + L-Proline + tRNA(Pro) <=> AMP + Diphosphate + L-Prolyl-tRNA(Pro) (R03661, EC 6.1.1.15). Catalysed by prolyl-tRNA synthetase: L1P09_19065.
  L-Serine => L-Seryl-tRNA(Ser). ATP + L-Serine + tRNA(Ser) <=> AMP + Diphosphate + L-Seryl-tRNA(Ser) (R03662, EC 6.1.1.11). Catalysed by seryl-tRNA synthetase: serS (L1P09_16155).
  L-Threonine => L-Threonyl-tRNA(Thr). ATP + L-Threonine + tRNA(Thr) <=> AMP + Diphosphate + L-Threonyl-tRNA(Thr) (R03663, EC 6.1.1.3). Catalysed by threonyl-tRNA synthetase: thrS (L1P09_10070).
  L-Tryptophan => L-Tryptophanyl-tRNA(Trp). ATP + L-Tryptophan + tRNA(Trp) <=> AMP + Diphosphate + L-Tryptophanyl-tRNA(Trp) (R03664, EC 6.1.1.2). Catalysed by tryptophanyl-tRNA synthetase: L1P09_20740.
  L-Valine => L-Valyl-tRNA(Val). ATP + L-Valine + tRNA(Val) <=> AMP + Diphosphate + L-Valyl-tRNA(Val) (R03665, EC 6.1.1.9). Catalysed by valyl-tRNA synthetase: L1P09_04520.
  L-Aspartate => L-Aspartyl-tRNA(Asp). tRNA(Asp) + L-Aspartate + ATP <=> L-Aspartyl-tRNA(Asp) + Diphosphate + AMP (R05577, EC 6.1.1.12). Catalysed by aspartyl-tRNA synthetase: aspS (L1P09_19025).
  L-Glutamate => L-Glutamyl-tRNA(Glu). tRNA(Glu) + L-Glutamate + ATP <=> L-Glutamyl-tRNA(Glu) + Diphosphate + AMP (R05578, EC 6.1.1.17). Catalysed by glutamyl-tRNA synthetase: gltX (L1P09_18365).
  L-Serine => L-Seryl-tRNA(Sec). ATP + L-Serine + tRNA(Sec) <=> AMP + Diphosphate + L-Seryl-tRNA(Sec) (R08218, EC 6.1.1.11). Catalysed by seryl-tRNA synthetase: serS.
  L-Seryl-tRNA(Sec) => L-Selenocysteinyl-tRNA(Sec). L-Seryl-tRNA(Sec) + Selenophosphoric acid <=> L-Selenocysteinyl-tRNA(Sec) + Orthophosphate (R08219, EC 2.9.1.1). Catalysed by L-seryl-tRNA(Ser) seleniumtransferase: selA (L1P09_02370).

## Other genes on the map
  L1P09_00620: tRNA-Ala [K14218]
  L1P09_02065: tRNA-Ala [K14218]
  L1P09_18340: tRNA-Ala [K14218]
  L1P09_18350: tRNA-Ala [K14218]
  L1P09_18360: tRNA-Ala [K14218]
  L1P09_19340: tRNA-Ala [K14218]
  L1P09_00855: tRNA-Arg [K14219]
  L1P09_09560: tRNA-Arg [K14219]
  L1P09_17570: tRNA-Arg [K14219]
  L1P09_17595: tRNA-Arg [K14219]
  L1P09_17600: tRNA-Arg [K14219]
  L1P09_17605: tRNA-Arg [K14219]
  L1P09_17610: tRNA-Arg [K14219]
  L1P09_03050: tRNA-Asn [K14220]
  L1P09_18390: tRNA-Asn [K14220]
  L1P09_05770: tRNA-Asp [K14221]
  L1P09_05780: tRNA-Asp [K14221]
  L1P09_07045: tRNA-Asp [K14221]
  L1P09_07050: tRNA-Asp [K14221]
  L1P09_07055: tRNA-Asp [K14221]
  L1P09_15955: tRNA-Cys [K14222]
  L1P09_03485: tRNA-Gln [K14223]
  L1P09_09845: tRNA-Gln [K14223]
  L1P09_18335: tRNA-Glu [K14224]
  L1P09_18345: tRNA-Glu [K14224]
  L1P09_18355: tRNA-Glu [K14224]
  L1P09_18640: tRNA-Glu [K14224]
  L1P09_18650: tRNA-Glu [K14224]
  L1P09_02100: tRNA-Gly [K14225]
  L1P09_08130: tRNA-Gly [K14225]
  L1P09_18630: tRNA-Gly [K14225]
  L1P09_18635: tRNA-Gly [K14225]
  L1P09_18645: tRNA-Gly [K14225]
  L1P09_20060: tRNA-Gly [K14225]
  L1P09_09565: tRNA-His [K14226]
  L1P09_09575: tRNA-His [K14226]
  L1P09_00615: tRNA-Ile [K14227]
  L1P09_02060: tRNA-Ile [K14227]
  L1P09_19345: tRNA-Ile [K14227]
  L1P09_03995: tRNA-Leu [K14228]
  L1P09_09570: tRNA-Leu [K14228]
  L1P09_15270: tRNA-Leu [K14228]
  L1P09_21685: tRNA-Leu [K14228]
  L1P09_22570: tRNA-Leu [K14228]
  L1P09_22575: tRNA-Leu [K14228]
  L1P09_03060: tRNA-Lys [K14229]
  L1P09_03070: tRNA-Lys [K14229]
  L1P09_18955: tRNA-Lys [K14229]
  L1P09_01805: tRNA-Ile [K14230]
  L1P09_03365: tRNA-Met [K14230]
  L1P09_19080: tRNA-Met [K14230]
  L1P09_19085: tRNA-Met [K14230]
  L1P09_19090: tRNA-Met [K14230]
  L1P09_21680: tRNA-Met [K14230]
  L1P09_01235: tRNA-Phe [K14231]
  L1P09_03055: tRNA-Pro [K14232]
  L1P09_03065: tRNA-Pro [K14232]
  L1P09_07805: tRNA-Pro [K14232]
  L1P09_10110: tRNA-Pro [K14232]
  L1P09_06540: tRNA-Ser [K14233]
  L1P09_16105: tRNA-Ser [K14233]
  L1P09_17615: tRNA-Ser [K14233]
  L1P09_18825: tRNA-Ser [K14233]
  L1P09_01180: tRNA-Thr [K14234]
  L1P09_02105: tRNA-Thr [K14234]
  L1P09_03120: tRNA-Thr [K14234]
  L1P09_02115: tRNA-Trp [K14235]
  L1P09_02095: tRNA-Tyr [K14236]
  L1P09_05765: tRNA-Val [K14237]
  L1P09_05775: tRNA-Val [K14237]
  L1P09_07040: tRNA-Val [K14237]
  L1P09_15050: tRNA-Val [K14237]
  L1P09_15055: tRNA-Val [K14237]
  L1P09_02380: tRNA-Sec [K14238]

The pathway described above: Aminoacyl-tRNA biosynthesis - Pseudomonas juntendi
KEGG pathway pju00970
Class: Genetic Information Processing > Translation
